Cobalamin transport and metabolism - Bacterioplanes sanyensis
KEGG pathway bsan04980
Organism: Bacterioplanes sanyensis (Prokaryotes > Bacteria > other Gammaproteobacteria > Bacterioplanes)
Projected from a reference pathway through KEGG orthologs, so not all of it need apply to this organism.
Class: Organismal Systems > Digestive system

Interactions and regulation (reference wiring, genes placed by orthology):
* Key: -> activation, -| inhibition, => induced expression, =| repressed expression, --- binding, -+- dissociation, ..> indirect effect, -/- lost interaction, ... state change.
* CHH28_12425 [MMAB] -> Cob(II)alamin (binding/association)

Genes:
* CHH28_12425: ATP:cob(I)alamin adenosyltransferase [K00798; EC 2.5.1.17]
* CHH28_14105: methionine synthase [K00548; EC 2.1.1.13]
